A KEGG organism pathway
Organism: Caproicibacterium lactatifermentans (Prokaryotes > Bacteria > Clostridia > Caproicibacterium)
Derived from the reference map by orthology, which does not show that the pathway is active here.
Only part of this genome's gene assignments is listed here.

[Reactions]
  Nitrogen => Ammonia. 16 ATP + Nitrogen + 8 Reduced ferredoxin + 8 H+ + 16 H2O <=> 16 Orthophosphate + 16 ADP + 8 Oxidized ferredoxin + 2 Ammonia + Hydrogen (R05185, EC 1.18.6.1). Catalysed by nitrogenase iron protein NifH: GJQ69_08495.
  L-Glutamate <=> Ammonia. L-Glutamate + NADP+ + H2O <=> 2-Oxoglutarate + Ammonia + NADPH + H+ (R00248, EC 1.4.1.13, 1.4.1.4). Catalysed by glutamate dehydrogenase (NADP+): GJQ69_08770; glutamate synthase (NADPH) small chain: gltA (GJQ69_05545).
  L-Glutamine => L-Glutamate. 2 L-Glutamate + NADP+ <=> L-Glutamine + 2-Oxoglutarate + NADPH + H+ (R00114, EC 1.4.1.13). Catalysed by glutamate synthase (NADPH) small chain: gltA.
  Hydroxylamine => Ammonia. Ammonia + NAD+ + H2O <=> Hydroxylamine + NADH + H+ (R00143, EC 1.7.99.1). Catalysed by hydroxylamine reductase: hcp (GJQ69_00855).

Name of this pathway: Nitrogen metabolism - Caproicibacterium lactatifermentans
KEGG pathway clf00910
Class: Metabolism > Energy metabolism
